MapMan bin: Multi-process regulation > SnRK1-kinase regulatory system > SnRK1-activating protein kinase (GRIK)
Species: Oryza alta
Database: MapMan bin assignment (PLAZA 5.0)
Identifier: 27.3.2
Parent bin: Multi-process regulation > SnRK1-kinase regulatory system

Genes assigned to this bin (4):
GWHGAZTO016100, GWHGAZTO026295, GWHGAZTO067887, GWHGAZTO076235
